Tricarboxylic acid cycle in Methanospirillum hungatei JF-1

Class: Carbohydrate metabolism. Proteins placed by automatic annotation (unreviewed entries).

Sub-pathway: succinate from succinyl-CoA (ligase route)
Step 1 of 1: succinate--CoA ligase (ADP-forming) (EC 6.2.1.5); succinate--CoA ligase (GDP-forming) (EC 6.2.1.4). Genes: sucD (Mhun_0096, Q2FPT7)
  succinate + ATP + CoA = succinyl-CoA + ADP + phosphate [RHEA:17661]
  GTP + succinate + CoA = succinyl-CoA + GDP + phosphate [RHEA:22120]
